Protein biosynthesis > translation initiation > Pre-Initiation Complex (PIC) module > eIF2 Met-tRNA binding factor activity > eIF2-alpha kinase (GCN2)
Lonicera japonica, MapMan bin assignment (PLAZA 5.0)

Identifier: 17.4.1.2.5
Parent bin: Protein biosynthesis > translation initiation > Pre-Initiation Complex (PIC) module > eIF2 Met-tRNA binding factor activity

Genes assigned to this bin (2):
- Lj6A53G34
- Lj6C53T8
